L-valine biosynthesis in Lentilactobacillus farraginis DSM 18382 = JCM 14108

Class: Amino-acid biosynthesis. Proteins placed by automatic annotation (unreviewed entries).

Sub-pathway: L-valine from pyruvate
Step 1 of 4: acetolactate synthase (EC 2.2.1.6). Genes: FD41_GL001748 (X0PH00)
  2 pyruvate + H(+) = (2S)-2-acetolactate + CO2 [RHEA:25249]
Step 2 of 4: ketol-acid reductoisomerase (NADP(+)) (EC 1.1.1.86); ketol-acid reductoisomerase [NAD(P)(+)] (EC 1.1.1.383). Genes: ilvC (FD41_GL001747, A0A0R1VZT3)
  (2R)-2,3-dihydroxy-3-methylbutanoate + NADP(+) = (2S)-2-acetolactate + NADPH + H(+) [RHEA:22068]
  (2R,3R)-2,3-dihydroxy-3-methylpentanoate + NADP(+) = (S)-2-ethyl-2-hydroxy-3-oxobutanoate + NADPH + H(+) [RHEA:13493]
Step 3 of 4: dihydroxy-acid dehydratase (EC 4.2.1.9). Genes: ilvD (FD41_GL001063, A0A0R1VE08)
  (2R)-2,3-dihydroxy-3-methylbutanoate = 3-methyl-2-oxobutanoate + H2O [RHEA:24809]
  (2R,3R)-2,3-dihydroxy-3-methylpentanoate = (S)-3-methyl-2-oxopentanoate + H2O [RHEA:27694]
Step 3 of 4: dihydroxy-acid dehydratase (EC 4.2.1.9). Genes: ilvD (FD41_GL001752, A0A0R1W0L3)
  (2R,3R)-2,3-dihydroxy-3-methylpentanoate = (S)-3-methyl-2-oxopentanoate + H2O [RHEA:27694]
  (2R)-2,3-dihydroxy-3-methylbutanoate = 3-methyl-2-oxobutanoate + H2O [RHEA:24809]
Step 4 of 4: branched-chain-amino-acid transaminase (EC 2.6.1.42). Genes: FD41_GL001843 (X0QAX8)
  L-leucine + 2-oxoglutarate = 4-methyl-2-oxopentanoate + L-glutamate [RHEA:18321]
  L-valine + 2-oxoglutarate = 3-methyl-2-oxobutanoate + L-glutamate [RHEA:24813]
  L-isoleucine + 2-oxoglutarate = (S)-3-methyl-2-oxopentanoate + L-glutamate [RHEA:24801]
Step 4 of 4: branched-chain-amino-acid transaminase (EC 2.6.1.42). Genes: FD41_GL001842 (A0A0R1V657)
  L-isoleucine + 2-oxoglutarate = (S)-3-methyl-2-oxopentanoate + L-glutamate [RHEA:24801]
  L-leucine + 2-oxoglutarate = 4-methyl-2-oxopentanoate + L-glutamate [RHEA:18321]
  L-valine + 2-oxoglutarate = 3-methyl-2-oxobutanoate + L-glutamate [RHEA:24813]
